# Armcx1
Organism: Mus musculus (translated from human by orthology)
Evidence: text mining, prediction, high-throughput screens or automatic expansion of pathway diagrams; not curated as such by hand
Identifier: Q9CX83
Protein name: Armadillo repeat-containing X-linked protein 1

Text-mined or predicted regulation:
1. Transcription factors without a cited paper, each regulates transcription of Armcx1: Tfap2c [HOCOMOCO, PAZAR, DoRothEA confidence C]